Carbohydrate-active enzymes of one genome, by CAZy family (locus or protein name [GenBank protein]).
Glycoside Hydrolases (GH) in 49 proteins; GlycosylTransferases (GT) in 27 proteins; Polysaccharide Lyases (PL) in 1 proteins; Carbohydrate Esterases (CE) in 2 proteins; Carbohydrate-Binding Modules (CBM) in 4 proteins

GH1
  KIM372_17030 [BDR53796.1]
  KIM372_01980 [BDR52291.1]
GH2
  KIM372_12490 [BDR53342.1]
  KIM372_11390 (Ebga_2) [BDR53232.1]
GH3
  KIM372_03800 [BDR52473.1]
  KIM372_12610 (BglX) [BDR53354.1]
GH4
  KIM372_11600 [BDR53253.1]
GH5
  KIM372_11470 [BDR53240.1]
GH13
  KIM372_15620 [BDR53655.1]
  KIM372_06690 [BDR52762.1]
  KIM372_06730 (PulA) [BDR52766.1]
GH13+CBM20
  KIM372_01940 (AmyA) [BDR52287.1]
GH20
  KIM372_10520 [BDR53145.1]
GH25+CBM13
  KIM372_15300 [BDR53623.1]
GH27
  KIM372_02130 (fragment) [BDR52306.1]
GH28
  KIM372_04960 (fragment) [BDR52589.1]
  KIM372_05040 [BDR52597.1]
  KIM372_05000 [BDR52593.1]
GH30
  KIM372_03030 [BDR52396.1]
  KIM372_12570 [BDR53350.1]
  KIM372_03020 [BDR52395.1]
GH31
  KIM372_08340 [BDR52927.1]
  KIM372_02450 [BDR52338.1]
  KIM372_11460 [BDR53239.1]
GH32
  KIM372_12210 (CscA) [BDR53314.1]
GH35
  KIM372_15980 [BDR53691.1]
GH36
  KIM372_01730 [BDR52266.1]
GH38
  KIM372_11510 [BDR53244.1]
  KIM372_11520 [BDR53245.1]
  KIM372_11430 [BDR53236.1]
GH42
  KIM372_17780 (BgA) [BDR53871.1]
GH43
  KIM372_02370 [BDR52330.1]
  KIM372_02380 [BDR52331.1]
  KIM372_02120 [BDR52305.1]
  KIM372_02470 [BDR52340.1]
  KIM372_02410 [BDR52334.1]
  KIM372_02390 [BDR52332.1]
GH51
  KIM372_00640 (Abfa2) [BDR52157.1]
GH59
  KIM372_02690 [BDR52362.1]
GH65
  KIM372_02080 [BDR52301.1]
GH77
  KIM372_01490 (Malq2) [BDR52242.1]
GH78
  KIM372_02980 [BDR52391.1]
GH105
  KIM372_00870 (YteR) [BDR52180.1]
GH115
  KIM372_05070 [BDR52600.1]
GH136
  KIM372_05080 [BDR52601.1]
  KIM372_01420 [BDR52235.1]
GH146
  KIM372_17450 [BDR53838.1]
GHnc
  KIM372_02590 [BDR52352.1]
GT1
  KIM372_13070 (fragment) [BDR53400.1]
  KIM372_13080 (CpsF) (fragment) [BDR53401.1]
GT2
  KIM372_17660 [BDR53859.1]
  KIM372_13100 [BDR53403.1]
  KIM372_15360 [BDR53629.1]
  KIM372_06920 [BDR52785.1]
  KIM372_05100 [BDR52603.1]
  KIM372_13360 (fragment) [BDR53429.1]
  KIM372_13090 [BDR53402.1]
  KIM372_15290 (fragment) [BDR53622.1]
  KIM372_15240 [BDR53617.1]
  KIM372_07850 [BDR52878.1]
  KIM372_13370 (fragment) [BDR53430.1]
  KIM372_05120 [BDR52605.1]
GT4
  KIM372_09510 (fragment) [BDR53044.1]
  KIM372_13060 [BDR53399.1]
  KIM372_17680 (EpsF) [BDR53861.1]
  KIM372_17670 (Cps2F) [BDR53860.1]
  KIM372_17690 (fragment) [BDR53862.1]
  KIM372_07680 (PimA) [BDR52861.1]
  KIM372_09520 (fragment) [BDR53045.1]
GT20
  KIM372_01400 [BDR52233.1]
GT28
  KIM372_11770 (MurG) [BDR53270.1]
GT35
  KIM372_01480 (Glgp1) [BDR52241.1]
GT39
  KIM372_01990 [BDR52292.1]
GT51
  KIM372_16700 [BDR53763.1]
  KIM372_13390 (PonA) [BDR53432.1]
PL8
  KIM372_13280 [BDR53421.1]
CE4
  KIM372_08960 [BDR52989.1]
CE9
  KIM372_01240 (NagA) [BDR52217.1]
CBM34+GH13
  KIM372_01890 [BDR52282.1]
CBM50
  KIM372_11890 [BDR53282.1]

Together, these records describe Bombiscardovia nodaiensis Kim37-2.